A KEGG organism pathway
Organism: Minicystis rosea (Prokaryotes > Bacteria > Myxococcota > Minicystis)
Projected from a reference pathway through KEGG orthologs, so not all of it need apply to this organism.

Reactions:
* Cholesterol => Cholest-4-en-3-one. Cholesterol + Oxygen <=> Cholest-4-en-3-one + Hydrogen peroxide (R01459, EC 1.1.3.6). Catalysed by cholesterol oxidase: A7982_12026, A7982_13216.
* Androstenedione => Androsta-1,4-diene-3,17-dione. Androstenedione + Acceptor <=> Androsta-1,4-diene-3,17-dione + Reduced acceptor (R09884, EC 1.3.99.4). Catalysed by 3-oxosteroid 1-dehydrogenase: A7982_08059.
* Androsta-1,4-diene-3,17-dione => 9alpha-Hydroxyandrosta-1,4-diene-3,17-dione. Androsta-1,4-diene-3,17-dione + 2 Reduced ferredoxin + 2 H+ + Oxygen <=> 9alpha-Hydroxyandrosta-1,4-diene-3,17-dione + 2 Oxidized ferredoxin + H2O (R09860, EC 1.14.15.30). Catalysed by 3-ketosteroid 9alpha-monooxygenase subunit A: A7982_01269, A7982_10481.

Name of this pathway: Steroid degradation - Minicystis rosea
KEGG pathway mrm00984
Class: Metabolism > Xenobiotics biodegradation and metabolism
